A KEGG organism pathway
Organism: Petaurus breviceps papuanus (sugar glider) (Eukaryotes > Animals > Mammals > other Metatheria)
The steps and any description are KEGG's general ones. This genome's genes are matched to them by orthology.

[Interactions and regulation (reference wiring, genes placed by orthology)]
- [Protein]-N(epsilon)-(carboxymethyl)lysine/[Protein]-N(epsilon)-(carboxyethyl)lysine/[Protein]-pyrraline activates AGER.
- AGER indirectly activates Hydrogen peroxide/Superoxide.
- AGER indirectly activates the complex of RAC1 + NOX1/CYBB + CYBA + NCF1 + NCF2 + NCF4.
- The complex of RAC1 + NOX1/CYBB + CYBA + NCF1 + NCF2 + NCF4 activates Hydrogen peroxide/Superoxide.
- Hydrogen peroxide/Superoxide indirectly activates SRC.
- SRC activates RAC1, CDC42 and NRAS.
- SRC indirectly activates JAK2.
- JAK2 activates STAT3 by phosphorylation.
- NRAS activates MAPK3/MAPK1 and MAPK14 group (MAPK14, MAPK13, MAPK11, MAPK12).
- MAPK14 group indirectly activates NFKB1/RELA.
- NFKB1/RELA represses expression of NOS3 and BCL2.
- NFKB1/RELA activates SELE, SELP, ICAM1, VCAM1, 138164129 [IL8], 138155458 [MMP1]/138154695 [MMP3], FAS, IL1B, IL6 and TNF.
- MAPK3/MAPK1 indirectly activates NFKB1/RELA.
- CDC42 activates MAP2K4/MAP2K7 and MAP2K3/MAP2K6.
- MAP2K3/MAP2K6 activates MAPK14 group by phosphorylation.
- MAP2K4/MAP2K7 activates MAPK8/MAPK9/MAPK10 by phosphorylation.
- MAPK8/MAPK9/MAPK10 activates FOS by phosphorylation.
- FOS induces expression of ICAM1 and 138164129 [IL8].
- RAC1 activates MAP2K4/MAP2K7 and MAP2K3/MAP2K6.
- ARHGEF1 activates 138155458 [MMP1] and RHOA/138169606 [RHOA].
- 138155458 [MMP1] activates RHOA/138169606 [RHOA].
- RHOA/138169606 [RHOA] activates ROCK2.
- ROCK2 inhibits NOS3 by phosphorylation.
- PIK3CB group (PIK3CB, PIK3CD, PIK3CA, PIK3R2, PIK3R1, 138165020 [PIK3R1_2_3], 138165383 [PIK3R1_2_3]) activates Phosphatidylinositol-3,4,5-trisphosphate.
- Phosphatidylinositol-3,4,5-trisphosphate activates AKT3/AKT2/AKT1.
- AKT3/AKT2/AKT1 activates BCL2L1 and BCL2.
- AKT3/AKT2/AKT1 activates NOS3 by phosphorylation.
- AKT3/AKT2/AKT1 inhibits BAX and BAD by phosphorylation.
- PRKCA indirectly activates POU2F3/POU2F2/POU2F1.
- POU2F3/POU2F2/POU2F1 induces expression of CD40 and CD40LG.
- POU2F3/POU2F2/POU2F1 represses expression of 138148483 [CYP1A1]/138153845 [CYP2B6].
- MAPK8/MAPK9/MAPK10 indirectly inhibits SOD2.
- HSPD1 group (HSPD1, HSPA2, HSPA4, HSP90AB1, HSP90AA1, HSP90B1, 138149979 [HSPA1_6_8], 138161323 [HSPA1_6_8], 138152852 [HSP90A], 138165724 [HSP90A]) activates TLR2.
- TLR2 activates the complex of MYD88 + TIRAP.
- NCF1 indirectly activates Hydrogen peroxide/Superoxide.
- 138142489 [LBP] binds CD14.
- CD14 activates TLR4.
- TLR4 activates the complex of MYD88 + TIRAP and TICAM2.
- TICAM2 activates TICAM1.
- TICAM1 activates the complex of TRAF3 + MIB2/MIB1.
- The complex of TRAF3 + MIB2/MIB1 activates TANK.
- TANK activates the complex of TBK1 + IKBKE.
- The complex of TBK1 + IKBKE activates IRF7 and IRF3 by phosphorylation.
- IRF7 induces expression of 138161236 [IFNA]/138161237 [IFNB].
- IRF3 induces expression of 138161236 [IFNA]/138161237 [IFNB].
- LY96 binds TLR4.
- MYD88 activates the complex of IRAK1 + TRAF6 + IRAK4.
- TRAF6 activates the complex of TAB1 + TAB2.
- CHUK/IKBKB/IKBKG phosphorylates NFKBIA.
- NFKB1/RELA induces expression of SELE, SELP, ICAM1, VCAM1, 138164129 [IL8], 138155458 [MMP1]/138154695 [MMP3], FAS, IL1B, IL6 and TNF.
- LYN activates PTK2 and VAV2/VAV1/VAV3.
- VAV2/VAV1/VAV3 activates RAC1.
- RAC1 activates the complex of NOX1/CYBB + CYBA + NCF1 + NCF2 + NCF4.
- The complex of PPARG + RXRA/RXRB/RXRG induces expression of PPARG.
- TLR2/TLR4/TLR6 activates the complex of MYD88 + TIRAP.
- TLR2/TLR4/TLR6 indirectly activates MAPK3/MAPK1.
- MAPK3/MAPK1 indirectly activates RAP1A/RAP1B.
- RAP1A/RAP1B activates RAC1.
- CYBA activates Hydrogen peroxide/Superoxide.
- Hydrogen peroxide/Superoxide indirectly activates NFKB1/RELA.
- NFKB1/RELA induces expression of CCL5, CXCL2/138169458 [CXCL1_2_3], IL12A/IL12B, 138172922 [NLRP3] and IL18.
- MYD88 activates the complex of IRAK1 + TRAF6 + IRAK4.
- Calcium cation activates CAMK2G group (CAMK2G, CAMK2B, CAMK2D, CAMK2A).
- CAMK2G group indirectly activates Hydrogen peroxide.
- TRAF6 activates the complex of TAB1 + TAB2.
- The complex of TAB1 + TAB2 activates CHUK/IKBKB/IKBKG by phosphorylation.
- NFKBIA dissociates from NFKB1/RELA.
- HSPA5 inhibits ATF6, EIF2AK3 and ERN1.
- ERN1 activates TRAF2.
- TRAF2 activates MAP3K5 and XBP1.
- MAP3K5 activates MAPK8/MAPK9/MAPK10 by phosphorylation.
- EIF2AK3 activates EIF2S1/138144995 [EIF2S1].
- EIF2S1/138144995 [EIF2S1] activates ATF4.
- ATF4 induces expression of DDIT3.
- 138172922 [NLRP3] binds 138158902 [PYCARD]/138158903 [PYCARD].
- TNFSF10 activates 138152027 [TNFRSF10A_B].
- 138152027 [TNFRSF10A_B] indirectly activates CASP8.
- CASP8 activates BID, 138166582 [CASP6], CASP3/138167367 [CASP3] and CASP7.
- VLDLR activates PIK3CB group.
- Phosphatidylinositol-3,4,5-trisphosphate activates PDPK1 and PLCB4 group (PLCB4, PLCB1, PLCB3, PLCB2, PLCG1, 138164108 [PLCB]).
- PLCB4 group activates D-myo-Inositol 1,4,5-trisphosphate.
- PDPK1 activates AKT3/AKT2/AKT1.
- AKT3/AKT2/AKT1 inhibits GSK3B by phosphorylation.
- GSK3B inhibits NFATC1/NFATC2/NFATC3 by phosphorylation.
- Calcium cation binds CALM2 group (CALM2, CALML6, CALM1, CALM3, CALML4, 138165891 [CALM], 138169057 [CALM]).
- CALM2 group activates PPP3CB group (PPP3CB, PPP3CC, PPP3CA, PPP3R1).
- PPP3CB group activates NFATC1/NFATC2/NFATC3 by dephosphorylation.
- TNF activates TNFRSF1A.
- TNFRSF1A indirectly activates CASP8.
- FASLG activates FAS.
- FAS indirectly activates CASP8.
- BCL2 inhibits BAX.
- 138146538 [CYC] activates CASP9.
- 138146538 [CYC] binds APAF1.
- CASP9 activates 138166582 [CASP6], CASP3/138167367 [CASP3] and CASP7.

[Genes]
- PIK3CB (138142833): phosphatidylinositol-4,5-bisphosphate 3-kinase catalytic subunit alpha/beta/delta [K00922; EC 2.7.1.153]
- PIK3CD (138154225): phosphatidylinositol-4,5-bisphosphate 3-kinase catalytic subunit alpha/beta/delta [K00922; EC 2.7.1.153]
- PIK3CA (138174464): phosphatidylinositol-4,5-bisphosphate 3-kinase catalytic subunit alpha/beta/delta [K00922; EC 2.7.1.153]
- PLCG1 (138142530): phosphatidylinositol phospholipase C, gamma-1 [K01116; EC 3.1.4.11]
- 138155458: matrix metalloproteinase-1 (interstitial collagenase) [K01388; EC 3.4.24.7]
- 138154695: matrix metalloproteinase-3 (stromelysin 1, progelatinase) [K01394; EC 3.4.24.17]
- APAF1 (138166587): apoptotic protease-activating factor [K02084]
- BAD (138144806): Bcl-2-antagonist of cell death [K02158]
- BAX (138173347): apoptosis regulator BAX [K02159]
- BCL2 (138170732): apoptosis regulator Bcl-2 [K02161]
- CALM2 (138148815): calmodulin [K02183]
- CALML6 (138153900): calmodulin [K02183]
- CALM1 (138159680): calmodulin [K02183]
- CALM3 (138161973): calmodulin [K02183]
- 138165891: calmodulin [K02183]
- 138169057: calmodulin [K02183]
- CALML4 (138169090): calmodulin [K02183]
- CASP3 (138167346): caspase 3 [K02187; EC 3.4.22.56]
- 138167367: caspase 3 [K02187; EC 3.4.22.56]
- NFKB1 (138165627): nuclear factor NF-kappa-B p105 subunit [K02580]
- PIK3R2 (138143450): phosphoinositide-3-kinase regulatory subunit alpha/beta/delta [K02649]
- 138165020: phosphoinositide-3-kinase regulatory subunit alpha/beta/delta [K02649]
- 138165383: phosphoinositide-3-kinase regulatory subunit alpha/beta/delta [K02649]
- PIK3R1 (138167502): phosphoinositide-3-kinase regulatory subunit alpha/beta/delta [K02649]
- PRKCA (138152611): (RefSeq) protein kinase C alpha type isoform X1 [K02677; EC 2.7.11.13]
- GSK3B (138147461): (RefSeq) glycogen synthase kinase-3 beta isoform X1 [K03083; EC 2.7.11.26]
- TNF (138150294): tumor necrosis factor superfamily, member 2 [K03156]
- TNFRSF1A (138175627): tumor necrosis factor receptor superfamily member 1A [K03158]
- CD40 (138141841): tumor necrosis factor receptor superfamily member 5 [K03160]
- CD40LG (138150611): tumor necrosis factor ligand superfamily member 5 [K03161]
- TRAF2 (138176711): TNF receptor-associated factor 2 [K03173; EC 2.3.2.27]
- TRAF3 (138173716): TNF receptor-associated factor 3 [K03174]
- TRAF6 (138163841): TNF receptor-associated factor 6 [K03175; EC 2.3.2.27]
- 138144995: translation initiation factor 2 subunit 1 [K03237]
- EIF2S1 (138157005): translation initiation factor 2 subunit 1 [K03237]
- 138149979: heat shock 70 kDa protein 1-like [K03283]
- 138161323: heat shock cognate 71 kDa protein-like [K03283]
- HSPD1 (138147590): chaperonin GroEL [K04077; EC 5.6.1.7]
- HSP90AB1 (138144537): molecular chaperone HtpG [K04079]
- 138152852: molecular chaperone HtpG [K04079]
- 138165724: molecular chaperone HtpG [K04079]
- HSP90AA1 (138173705): molecular chaperone HtpG [K04079]
- PPP3CB (138146394): serine/threonine-protein phosphatase 2B catalytic subunit [K04348; EC 3.1.3.16]
- PPP3CC (138152040): serine/threonine-protein phosphatase 2B catalytic subunit [K04348; EC 3.1.3.16]
- PPP3CA (138169197): serine/threonine-protein phosphatase 2B catalytic subunit [K04348; EC 3.1.3.16]
- RAP1A (138162251): Ras-related protein Rap-1A [K04353]
- MAPK3 (138142603): (RefSeq) mitogen-activated protein kinase 3 isoform X1 [K04371; EC 2.7.11.24]
- MAPK1 (138171419): (RefSeq) mitogen-activated protein kinase 1 [K04371; EC 2.7.11.24]
- ATF4 (138173010): cyclic AMP-dependent transcription factor ATF-4 [K04374]
- FOS (138164434): proto-oncogene protein c-fos [K04379]
- FASLG (138144222): tumor necrosis factor ligand superfamily member 6 [K04389]
- FAS (138172147): tumor necrosis factor receptor superfamily member 6 [K04390]
- CD14 (138174161): monocyte differentiation antigen CD14 [K04391]
- RAC1 (138158739): Ras-related C3 botulinum toxin substrate 1 [K04392]
- CDC42 (138154061): cell division control protein 42 [K04393]
- 138166582: caspase 6 [K04396; EC 3.4.22.59]
- CASP7 (138169501): caspase 7 [K04397; EC 3.4.22.60]
- CASP8 (138146686): caspase 8 [K04398; EC 3.4.22.61]
- CASP9 (138154236): caspase 9 [K04399; EC 3.4.22.62]
- TAB1 (138173005): TAK1-binding protein 1 [K04403]
- TAB2 (138147301): TAK1-binding protein 2 [K04404]
- MAP3K5 (138153106): (RefSeq) mitogen-activated protein kinase kinase kinase 5 [K04426; EC 2.7.11.25]
- MAP2K4 (138152711): (RefSeq) dual specificity mitogen-activated protein kinase kinase 4 isoform X1 [K04430; EC 2.7.12.2]
- MAP2K7 (138166847): (RefSeq) dual specificity mitogen-activated protein kinase kinase 7 isoform X1 [K04431; EC 2.7.12.2]
- MAP2K3 (138158622): (RefSeq) dual specificity mitogen-activated protein kinase kinase 3 isoform X1 [K04432; EC 2.7.12.2]
- MAP2K6 (138152587): (RefSeq) dual specificity mitogen-activated protein kinase kinase 6 isoform X1 [K04433; EC 2.7.12.2]
- MAPK8 (138145585): (RefSeq) mitogen-activated protein kinase 8 isoform X1 [K04440; EC 2.7.11.24]
- MAPK9 (138153422): (RefSeq) mitogen-activated protein kinase 9 isoform X1 [K04440; EC 2.7.11.24]
- MAPK10 (138165197): (RefSeq) mitogen-activated protein kinase 10 isoform X1 [K04440; EC 2.7.11.24]
- MAPK14 (138150120): (RefSeq) mitogen-activated protein kinase 14 isoform X1 [K04441; EC 2.7.11.24]
- MAPK13 (138150124): (RefSeq) mitogen-activated protein kinase 13 isoform X1 [K04441; EC 2.7.11.24]
- MAPK11 (138173051): (RefSeq) mitogen-activated protein kinase 11 [K04441; EC 2.7.11.24]
- MAPK12 (138173052): (RefSeq) mitogen-activated protein kinase 12 isoform X1 [K04441; EC 2.7.11.24]
- NFATC1 (138166523): nuclear factor of activated T-cells, cytoplasmic 1 [K04446]
- JAK2 (138163233): (RefSeq) tyrosine-protein kinase JAK2 isoform X1 [K04447; EC 2.7.10.2]
- TP53 (138173979): tumor protein p53 [K04451]
- DDIT3 (138155097): DNA damage-inducible transcript 3 [K04452]
- AKT3 (138143237): (RefSeq) RAC-gamma serine\/threonine-protein kinase [K04456; EC 2.7.11.1]
- AKT2 (138154252): (RefSeq) RAC-beta serine\/threonine-protein kinase [K04456; EC 2.7.11.1]
- AKT1 (138173755): (RefSeq) RAC-alpha serine\/threonine-protein kinase isoform X1 [K04456; EC 2.7.11.1]
- CHUK (138148571): (RefSeq) inhibitor of nuclear factor kappa-B kinase subunit alpha isoform X1 [K04467; EC 2.7.11.10]
- RHOA (138167109): Ras homolog gene family, member A [K04513]
- 138169606: Ras homolog gene family, member A [K04513]
- CAMK2G (138146407): (RefSeq) calcium\/calmodulin-dependent protein kinase type II subunit gamma isoform X1 [K04515; EC 2.7.11.17]
- CAMK2B (138148979): (RefSeq) calcium\/calmodulin-dependent protein kinase type II subunit beta [K04515; EC 2.7.11.17]
- CAMK2D (138166947): (RefSeq) calcium\/calmodulin-dependent protein kinase type II subunit delta isoform X1 [K04515; EC 2.7.11.17]
- CAMK2A (138172775): (RefSeq) calcium\/calmodulin-dependent protein kinase type II subunit alpha isoform X1 [K04515; EC 2.7.11.17]
- IL1B (138160790): interleukin 1 beta [K04519]
- SOD2 (138147787): superoxide dismutase, Fe-Mn family [K04564; EC 1.15.1.1]
- BCL2L1 (138150445): Bcl-2-like 1 (apoptosis regulator Bcl-X) [K04570]
- STAT3 (138145962): signal transducer and activator of transcription 3 [K04692]
- TNFSF10 (138157780): tumor necrosis factor ligand superfamily member 10 [K04721]
- 138152027: tumor necrosis factor receptor superfamily member 10A/B [K04722]
- BID (138165905): BH3 interacting domain death agonist [K04726]
- MYD88 (138158225): myeloid differentiation primary response protein MyD88 [K04729]
- IRAK1 (138177309): (RefSeq) interleukin-1 receptor-associated kinase 1 isoform X1 [K04730; EC 2.7.11.1]
- IRAK4 (138165861): (RefSeq) interleukin-1 receptor-associated kinase 4 [K04733; EC 2.7.11.1]
- NFKBIA (138156812): NF-kappa-B inhibitor alpha [K04734]
- RELA (138144857): transcription factor p65 [K04735]
- ITPR1 (138158103): inositol 1,4,5-triphosphate receptor type 1 [K04958]
- 138142489: lipopolysaccharide-binding protein [K05399]
- LY96 (138170655): lymphocyte antigen 96 [K05400]
- TIRAP (138154853): toll-interleukin 1 receptor (TIR) domain-containing adaptor protein [K05403]
- IL6 (138161797): interleukin 6 [K05405]
- IL12A (138157732): interleukin 12A [K05406]
- TICAM2 (138161078): TRIF-related adaptor molecule [K05409]
- TBK1 (138155514): (RefSeq) serine\/threonine-protein kinase TBK1 isoform X1 [K05410; EC 2.7.11.10]
- IRF3 (138173331): interferon regulatory factor 3 [K05411]
- 138161236: interferon tau-2-like [K05414]
- 138161237: interferon beta-like [K05415]
- IL12B (138172713): interleukin 12B [K05425]
- IL18 (138155258): interleukin-18 isoform X1 [K05482]
- CXCL2 (138164140): C-X-C motif chemokine 1/2/3 [K05505]
- 138169458: C-X-C motif chemokine 1/2/3 [K05505]
- NFE2L2 (138146533): nuclear factor erythroid 2-related factor 2 [K05638]
- ABCA1 (138175630): ATP-binding cassette, subfamily A (ABC1), member 1 [K05641]
- ABCG1 (138144396): ATP-binding cassette, subfamily G (WHITE), member 1 [K05679]
- SRC (138142500): (RefSeq) proto-oncogene tyrosine-protein kinase Src isoform X1 [K05704; EC 2.7.10.2]
- PTK2 (138155932): (RefSeq) focal adhesion kinase 1 isoform X1 [K05725; EC 2.7.10.2]
- VAV2 (138147066): guanine nucleotide exchange factor VAV [K05730]
- VAV1 (138157530): guanine nucleotide exchange factor VAV [K05730]
- VAV3 (138162929): guanine nucleotide exchange factor VAV [K05730]
- TICAM1 (138160214): toll-like receptor adapter molecule 1 [K05842]
- LYN (138170554): (RefSeq) tyrosine-protein kinase Lyn isoform X1 [K05854; EC 2.7.10.2]
- PLCB4 (138144117): phosphatidylinositol phospholipase C, beta [K05858; EC 3.1.4.11]
- PLCB1 (138144134): phosphatidylinositol phospholipase C, beta [K05858; EC 3.1.4.11]
- PLCB3 (138144804): phosphatidylinositol phospholipase C, beta [K05858; EC 3.1.4.11]
- 138164108: phosphatidylinositol phospholipase C, beta [K05858; EC 3.1.4.11]
- PLCB2 (138175384): phosphatidylinositol phospholipase C, beta [K05858; EC 3.1.4.11]
- PPP3R1 (138146829): serine/threonine-protein phosphatase 2B regulatory subunit [K06268]
- PDPK1 (138176766): (RefSeq) 3-phosphoinositide-dependent protein kinase 1 [K06276; EC 2.7.11.1]
- ICAM1 (138157489): intercellular adhesion molecule 1 [K06490]
- SELE (138166256): selectin, endothelial cell [K06494]
- SELP (138166254): selectin, platelet [K06496]
- VCAM1 (138162945): vascular cell adhesion molecule 1 [K06527]
- IKBKB (138152084): (RefSeq) inhibitor of nuclear factor kappa-B kinase subunit beta isoform X1 [K07209; EC 2.7.11.10]
- IKBKG (138142668): (RefSeq) NF-kappa-B essential modulator isoform X1 [K07210]
- IKBKE (138151195): (RefSeq) LOW QUALITY PROTEIN: inhibitor of nuclear factor kappa-B kinase subunit epsilon [K07211; EC 2.7.11.10]
- 138148483: cytochrome P450 family 1 subfamily A1 [K07408; EC 1.14.14.1]
- NRAS (138162824): GTPase NRas [K07828]
- RAP1B (138155820): Ras-related protein Rap-1B [K07836]
- NOX1 (138143891): NADPH oxidase 1 [K08008]
- CYBA (138159515): cytochrome b-245, alpha polypeptide [K08009]
- NCF2 (138150987): neutrophil cytosolic factor 2 [K08010]
- NCF1 (138162392): neutrophil cytosolic factor 1 [K08011]
- NCF4 (138156741): neutrophil cytosolic factor 4 [K08012]
- RXRA (138147059): retinoid X receptor alpha [K08524]
- RXRB (138150051): retinoid X receptor beta [K08525]
- RXRG (138166215): retinoid X receptor gamma [K08526]
- PPARG (138158043): peroxisome proliferator-activated receptor gamma [K08530]
- 138146538: cytochrome c-like [K08738]
- APOA1 (138155046): apolipoprotein A-I [K08757]
- APOA4 (138154759): apolipoprotein A-IV [K08760]
- ERN1 (138152469): (RefSeq) serine\/threonine-protein kinase\/endoribonuclease IRE1 isoform X1 [K08852; EC 2.7.11.1, 3.1.26.-]
- EIF2AK3 (138171525): (RefSeq) eukaryotic translation initiation factor 2-alpha kinase 3 [K08860; EC 2.7.11.1]
- XBP1 (138156512): X box-binding protein 1 [K09027]
- ATF6 (138166198): cyclic AMP-dependent transcription factor ATF-6 alpha [K09054]
- POU2F3 (138147547): POU domain transcription factor, class 2 [K09364]
- POU2F2 (138161890): POU domain transcription factor, class 2 [K09364]
- POU2F1 (138166233): POU domain transcription factor, class 2 [K09364]
- IRF7 (138176971): interferon regulatory factor 7 [K09447]
- HSP90B1 (138169823): heat shock protein 90kDa beta [K09487]
- HSPA4 (138173764): heat shock 70kDa protein 4 [K09489]
- HSPA5 (138157190): endoplasmic reticulum chaperone BiP [K09490; EC 5.6.1.10]
- 138164129: interleukin 8 [K10030]
- TLR2 (138175169): toll-like receptor 2 [K10159]
- TLR4 (138150398): toll-like receptor 4 [K10160]
- TLR6 (138146511): toll-like receptor 6 [K10169]
- MIB2 (138154443): E3 ubiquitin-protein ligase mind-bomb [K10645; EC 2.3.2.27]
- MIB1 (138170439): E3 ubiquitin-protein ligase mind-bomb [K10645; EC 2.3.2.27]
- ARHGEF1 (138161884): Rho guanine nucleotide exchange factor 1 [K12330]
- LDLR (138157456): low-density lipoprotein receptor [K12473]
- CCL5 (138162112): C-C motif chemokine 5 [K12499]
- TANK (138154966): TRAF family member-associated NF-kappa-B activator [K12650]
- 138158902: apoptosis-associated speck-like protein containing a CARD isoform X1 [K12799]
- 138158903: apoptosis-associated speck-like protein containing a CARD [K12799]
- 138172922: NACHT, LRR and PYD domains-containing protein 3 [K12800]
- NOS3 (138157925): nitric-oxide synthase, endothelial [K13242; EC 1.14.13.39]
- APOB (138173070): apolipoprotein B [K14462]
- NFATC2 (138149422): nuclear factor of activated T-cells, cytoplasmic 2 [K17332]
- NFATC3 (138159386): nuclear factor of activated T-cells, cytoplasmic 3 [K17333]
- ROCK2 (138146817): (RefSeq) rho-associated protein kinase 2 isoform X1 [K17388; EC 2.7.11.39]
- 138153845: cytochrome P450 family 2 subfamily B6 [K17709; EC 1.14.14.-]
- AGER (138150017): receptor for advanced glycosylation end products [K19722]
- VLDLR (138160133): very low-density lipoprotein receptor [K20053]
- CYBB (138142396): NADPH oxidase 2 [K21421; EC 1.-.-.-]
- HSPA2 (138156883): heat shock 70kDa protein 2 [K26598]

Name of this pathway: Lipid and atherosclerosis - Petaurus breviceps papuanus (sugar glider)
KEGG pathway pbrv05417
Class: Human Diseases > Cardiovascular disease
